Lactobacillus parakefiri strain OG2 (Tjmoutinho/Lactobacillus): Glutathione metabolism
Organism: Lentilactobacillus parakefiri
5 reactions and 6 genes.
The model file names no subsystems; reactions are grouped by the subsystem or pathway that their identifiers have in BiGG, VMH, KEGG or MetaCyc, so a group may be only a fragment of its pathway.

reaction | equation | compartment | EC | gene rule | PMID
L-cysteinylglycine dipeptidase | H2O + Cys-Gly ⇌ Glycine + L-Cysteine | cytosol | 3.4.11.1, 3.4.11.2, 3.4.11.23 | 152332_._4_._peg_._2799 | -
L-Glutamate:L-cysteine gamma-ligase (ADP-forming) | ATP + L-Glutamate + L-Cysteine → ADP + Phosphate + H+ + gamma-Glutamylcysteine | cytosol | 6.3.2.2 | 152332_._4_._peg_._2881 or 152332_._4_._peg_._2949 or 152332_._4_._peg_._767 | -
glutathione gamma-glutamylaminopeptidase | L-Glutamate + Cys-Gly → H2O + GSH | cytosol | 2.3.2.2, 3.4.19.13 | - | -
Glutathione:hydrogen-peroxide oxidoreductase | H2O2 + 2 GSH → 2 H2O + Oxidized glutathione | cytosol | 1.11.1.9 | 152332_._4_._peg_._2812 or 152332_._4_._peg_._2812 | -
Thiosulfate:thiol sulfurtransferase | 2 GSH + H2S2O3 ⇌ H+ + Sulfite + Oxidized glutathione + H2S | cytosol | 2.8.1.3 | 152332_._4_._peg_._2848 | -

Genes: 152332_._4_._peg_._2881, 152332_._4_._peg_._2949, 152332_._4_._peg_._767, 152332_._4_._peg_._2799, 152332_._4_._peg_._2812, 152332_._4_._peg_._2848